Lipid-A-precursor biosynthesis

Organism: Humulus lupulus
Source: Plant Reactome R-HLH-1119323

Inferred computationally, by protein orthology, from the curated rice pathway; names of forms and residue numbers follow that pathway's proteins.

Part of: Fatty acid and lipid metabolism

Steps:

Reaction 1: Lipid-A-disaccharide synthase
Equation: 2,3-bis(3-hydroxymyristoyl)-beta-D-glucosaminyl 1-phosphate + UDP-2,3-bis(3-hydroxymyristoyl)glucosamine => lipid A disaccharide + UDP
Compartment: cytosol
Catalyst: HUMLU_hap_000414F_012.g11.t1, lipid-A-disaccharide synthase activity (EC 2.4.1.182)
Where:
  2,3-bis(3-hydroxymyristoyl)-beta-D-glucosaminyl 1-phosphate = lipid X
  UDP-2,3-bis(3-hydroxymyristoyl)glucosamine = UDP-2,3-bis(3-hydroxytetradecanoyl)-D-glucosamine
  lipid A disaccharide = 2,3,2',3'-tetrakis(3-hydroxytetradecanoyl)-alpha-D-glucosaminyl-1,6-beta-D-glucosamine 1-phosphate

Participating genes (1): HUMLU_hap_000414F_012.g11.t1